Organism: Medicago truncatula
Source: MapMan bin assignment (PLAZA 5.0)

Genes assigned to this bin (1):
- Medtr2g028270

MapMan bin: Vesicle trafficking > post-Golgi trafficking > vesicle tethering > GARP/EARP complexes > component VPS53/HIT1
Identifier: 22.3.4.8.3
Parent bin: Vesicle trafficking > post-Golgi trafficking > vesicle tethering > GARP/EARP complexes
